Heme O biosynthesis in Geobacter anodireducens

Class: Porphyrin-containing compound metabolism. Proteins placed by automatic annotation (unreviewed entries).

Sub-pathway: heme O from protoheme
Step 1 of 1: heme o synthase (EC 2.5.1.141). Genes: ctaB (SE37_15315, A0A0C1TSS2)
  heme b + (2E,6E)-farnesyl diphosphate + H2O = Fe(II)-heme o + diphosphate [RHEA:28070]
